A KEGG organism pathway
Organism: Emergencia timonensis (Prokaryotes > Bacteria > Clostridia > Emergencia)
Derived from the reference map by orthology, which does not show that the pathway is active here.

Reactions:
  1-Acyl-sn-glycerol 3-phosphate => Phosphatidate. Phosphatidate + CoA <=> 1-Acyl-sn-glycerol 3-phosphate + Acyl-CoA (R02241, EC 2.3.1.51). Catalysed by 1-acyl-sn-glycerol-3-phosphate acyltransferase: CE91St48_01010.
  Glycerol => sn-Glycerol 3-phosphate. ATP + Glycerol <=> ADP + sn-Glycerol 3-phosphate (R00847, EC 2.7.1.30). Catalysed by glycerol kinase: glpK (CE91St48_29760).
  Acyl phosphate + sn-Glycerol 3-phosphate => 1-Acyl-sn-glycerol 3-phosphate. Acyl phosphate + sn-Glycerol 3-phosphate <=> 1-Acyl-sn-glycerol 3-phosphate + Orthophosphate (R12241, EC 2.3.1.275). Catalysed by acyl phosphate:glycerol-3-phosphate acyltransferase: plsY (CE91St48_21440).
  1,2-Diacyl-sn-glycerol => Phosphatidate. ATP + 1,2-Diacyl-sn-glycerol <=> ADP + Phosphatidate (R02240, EC 2.7.1.107). Catalysed by diacylglycerol kinase (ATP): dagK (CE91St48_25270).
  Glycerol <=> Glycerone. Glycerol + NAD+ <=> Glycerone + NADH + H+ (R01034, EC 1.1.1.6). Catalysed by glycerol dehydrogenase: gldA (CE91St48_07230).
  Glycerone => Glycerone phosphate. Phosphoenolpyruvate + Glycerone <=> Pyruvate + Glycerone phosphate (R01012, EC 2.7.1.121). Catalysed by phosphoenolpyruvate---glycerone phosphotransferase subunit DhaK: CE91St48_12480; phosphoenolpyruvate---glycerone phosphotransferase subunit DhaL: CE91St48_12470.
  D-Glyceraldehyde <=> D-Glycerate. D-Glyceraldehyde + NAD+ + H2O <=> D-Glycerate + NADH + H+ (R01752, EC 1.2.1.3). Catalysed by aldehyde dehydrogenase (NAD+): CE91St48_32360.
  Acyl-[acyl-carrier protein] => Acyl phosphate. Acyl-[acyl-carrier protein] + Orthophosphate <=> Acyl phosphate + Acyl-carrier protein (R12240, EC 2.3.1.274). Catalysed by phosphate acyltransferase: plsX (CE91St48_21490).

The pathway described above: Glycerolipid metabolism - Emergencia timonensis
KEGG pathway etm00561
Class: Metabolism > Lipid metabolism
